# Protein homeostasis > ubiquitin-proteasome system > N-degron pathways > Ac/N-degron pathway > Doa10 E3 ubiquitin ligase complex > E2 ubiquitin-conjugating component Ubc33/34

Organism: Micromonas commoda
Source: MapMan bin assignment (PLAZA 5.0)

Genes assigned to this bin (1):
- MCO12G395

Identifier: 19.2.1.1.1.3
Parent bin: Protein homeostasis > ubiquitin-proteasome system > N-degron pathways > Ac/N-degron pathway > Doa10 E3 ubiquitin ligase complex
